fatty acid beta-oxidation II (peroxisome) in Evtepia gabavorous
Subsystem of 2211183.3 (emmamglass/ProbioticsAndWomensHealth), a genome-scale metabolic model of Evtepia gabavorous. It holds 3 reactions and 6 genes.
The model file names no subsystems; reactions are grouped by the subsystem or pathway that their identifiers have in BiGG, VMH, KEGG or MetaCyc, so a group may be only a fragment of its pathway.
Gene identifiers with a prefix, such as dalk:DSCA_58830, appear to be sequence matches in KEGG and can belong to other species.

reaction | equation | compartment | EC | gene rule | PMID
rxn35692_c: Acyl-Coa Oxidase | Myristoyl-CoA + O2 => H2O2 + (2E)-Tetradecenoyl-CoA | cytosol | 1.3.3.6 | dalk:DSCA_58830 | -
rxn35691_c: Acyl-Coa Oxidase | O2 + Palmitoyl-CoA => H2O2 + (2E)-Hexadecenoyl-CoA | cytosol | 1.3.3.6 | dalk:DSCA_58830 | -
rxn35693_c: Acyl-Coa Oxidase | Hexanoyl-CoA + O2 => H2O2 + (2E)-Hexenoyl-CoA | cytosol | 1.3.3.6 | dalk:DSCA_58830 or dmi:Desmer_3026 or ctc:CTC_01387 or fnu:FN1535 or cls:CXIVA_02340 or ibu:IB211_01884c | -

Genes: dalk:DSCA_58830, dmi:Desmer_3026, ctc:CTC_01387, fnu:FN1535, cls:CXIVA_02340, ibu:IB211_01884c